Organism: Kandleria vitulina DSM 20405. Proteins placed by automatic annotation (unreviewed entries).

Sub-pathway: sn-glycerol 3-phosphate from glycerol
Step 1 of 1: glycerol kinase (EC 2.7.1.30). Genes: glpK (IV49_GL000805, A0A0R2HHX1)
  glycerol + ATP = sn-glycerol 3-phosphate + ADP + H(+) [RHEA:21644]

Pathway: glycerol degradation via glycerol kinase pathway (polyol metabolism) in Kandleria vitulina DSM 20405.
